# Amino sugar and nucleotide sugar metabolism - Floricoccus penangensis
KEGG pathway fpen00520
Organism: Floricoccus penangensis (Prokaryotes > Bacteria > Bacilli > Floricoccus)
Genes are placed on KEGG's reference pathway by orthology. The organism may not use every step.
Only part of this genome's gene assignments is listed here.
Class: Metabolism > Glycan biosynthesis and metabolism

UDP-MurNAc biosynthesis, Fru-6P => UDP-MurNAc (module M00995, complete in this genome)
Step 1: D-Fructose 6-phosphate => D-Glucosamine 6-phosphate. L-Glutamine + D-Fructose 6-phosphate <=> L-Glutamate + D-Glucosamine 6-phosphate (R00768, EC 2.6.1.16). Catalysed by glutamine---fructose-6-phosphate transaminase (isomerizing): glmS (KIW23_04275).
Step 2: D-Glucosamine 6-phosphate <=> alpha-D-Glucosamine 1-phosphate. Reaction R02060.
Step 3: alpha-D-Glucosamine 1-phosphate => N-Acetyl-alpha-D-glucosamine 1-phosphate. Acetyl-CoA + alpha-D-Glucosamine 1-phosphate <=> CoA + N-Acetyl-alpha-D-glucosamine 1-phosphate (R05332, EC 2.3.1.157). Catalysed by bifunctional UDP-N-acetylglucosamine pyrophosphorylase / glucosamine-1-phosphate N-acetyltransferase: glmU (KIW23_03690).
Step 4: N-Acetyl-alpha-D-glucosamine 1-phosphate => UDP-N-acetyl-alpha-D-glucosamine. UTP + N-Acetyl-alpha-D-glucosamine 1-phosphate <=> Diphosphate + UDP-N-acetyl-alpha-D-glucosamine (R00416, EC 2.7.7.23). Catalysed by bifunctional UDP-N-acetylglucosamine pyrophosphorylase / glucosamine-1-phosphate N-acetyltransferase: glmU.
Step 5: UDP-N-acetyl-alpha-D-glucosamine => UDP-N-acetyl-3-(1-carboxyvinyl)-D-glucosamine. Phosphoenolpyruvate + UDP-N-acetyl-alpha-D-glucosamine <=> UDP-N-acetyl-3-(1-carboxyvinyl)-D-glucosamine + Orthophosphate (R00660, EC 2.5.1.7). Catalysed by UDP-N-acetylglucosamine 1-carboxyvinyltransferase: KIW23_01455.
Step 6: UDP-N-acetyl-3-(1-carboxyvinyl)-D-glucosamine => UDP-N-acetylmuramate. UDP-N-acetylmuramate + NAD+ <=> UDP-N-acetyl-3-(1-carboxyvinyl)-D-glucosamine + NADH + H+ (R03191, EC 1.3.1.98). Catalysed by UDP-N-acetylmuramate dehydrogenase: murB (KIW23_06210). Alternatively: UDP-N-acetylmuramate + NADP+ <=> UDP-N-acetyl-3-(1-carboxyvinyl)-D-glucosamine + NADPH + H+ (R03192, EC 1.3.1.98). Catalysed by UDP-N-acetylmuramate dehydrogenase: murB.

UDP-Glc biosynthesis, Glc => UDP-Glc (module M00549, complete in this genome)
Step 1: alpha-D-Glucose => alpha-D-Glucose 6-phosphate. ATP + alpha-D-Glucose <=> ADP + alpha-D-Glucose 6-phosphate (R01786, EC 2.7.1.2). Catalysed by glucokinase: KIW23_02030.
Step 2: alpha-D-Glucose 6-phosphate <=> D-Glucose 1-phosphate. Reaction R00959.
Step 3: D-Glucose 1-phosphate <=> UDP-glucose. UTP + D-Glucose 1-phosphate <=> Diphosphate + UDP-glucose (R00289, EC 2.7.7.9). Catalysed by UTP--glucose-1-phosphate uridylyltransferase: galU (KIW23_08675).

UDP-Galf biosynthesis, UDP-Glc => UDP-Galf (module M01004, complete in this genome)
Step 1: UDP-glucose <=> UDP-alpha-D-galactose (R00291, EC 5.1.3.2). Catalysed by UDP-glucose 4-epimerase: galE (KIW23_00875).
Step 2: UDP-alpha-D-galactose <=> UDP-alpha-D-galactofuranose (R00505, EC 5.4.99.9). Catalysed by UDP-galactopyranose mutase: glf (KIW23_00870).

Further reactions
D-Fructose 6-phosphate <=> D-Mannose 6-phosphate. D-Mannose 6-phosphate <=> D-Fructose 6-phosphate (R00772, EC 5.3.1.8). Catalysed by mannose-6-phosphate isomerase: manA (KIW23_07710).
N-Acetyl-D-glucosamine 6-phosphate => D-Glucosamine 6-phosphate. N-Acetyl-D-glucosamine 6-phosphate + H2O <=> D-Glucosamine 6-phosphate + Acetate (R02059, EC 3.5.1.25). Catalysed by N-acetylglucosamine-6-phosphate deacetylase: nagA (KIW23_08625).
N-Acetyl-D-glucosamine => N-Acetyl-D-glucosamine 6-phosphate. Protein N(pi)-phospho-L-histidine + N-Acetyl-D-glucosamine <=> Protein histidine + N-Acetyl-D-glucosamine 6-phosphate (R05199, EC 2.7.1.193). Catalysed by N-acetylglucosamine PTS system EIICBA or EIICB component: nagE (KIW23_04825).
D-Glucose 1-phosphate => dTDP-glucose. dTTP + D-Glucose 1-phosphate <=> Diphosphate + dTDP-glucose (R02328, EC 2.7.7.24). Catalysed by glucose-1-phosphate thymidylyltransferase: rfbA (KIW23_01540).
UDP-L-arabinose <=> UDP-L-arabinofuranose (R09009, EC 5.4.99.9). Catalysed by UDP-galactopyranose mutase: glf.
D-Mannose => D-Mannose 6-phosphate. Protein N(pi)-phospho-L-histidine + D-Mannose <=> Protein histidine + D-Mannose 6-phosphate (R02630, EC 2.7.1.191). Catalysed by mannose PTS system EIIAB component: KIW23_07240; mannose PTS system EIIC component: KIW23_07245; mannose PTS system EIID component: KIW23_07250.
D-Fructose => D-Fructose 6-phosphate. ATP + D-Fructose <=> ADP + D-Fructose 6-phosphate (R00760, EC 2.7.1.4). Catalysed by fructokinase: KIW23_02450.

Modules complete in this genome
UDP-Glc biosynthesis, Glc => UDP-Glc (M00549)
UDP-GlcNAc biosynthesis, prokaryotes, Fru-6P => UDP-GlcNAc (M00909)
UDP-MurNAc biosynthesis, Fru-6P => UDP-MurNAc (M00995)
UDP-Galf biosynthesis, UDP-Glc => UDP-Galf (M01004)
